Pathway: Riboflavin metabolism - Candida dubliniensis
KEGG pathway cdu00740
Organism: Candida dubliniensis (Eukaryotes > Fungi > Ascomycetes > Pichiomycetes)
The steps and any description are KEGG's general ones. This genome's genes are matched to them by orthology.
Class: Metabolism > Metabolism of cofactors and vitamins

Riboflavin biosynthesis, fungi, GTP => riboflavin/FMN/FAD (module M00911, complete in this genome):
(1) GTP => 2,5-Diamino-6-(5-phospho-D-ribosylamino)pyrimidin-4(3H)-one. GTP + 4 H2O <=> Formate + 2,5-Diamino-6-(5-phospho-D-ribosylamino)pyrimidin-4(3H)-one + 2 Orthophosphate (R00425, EC 3.5.4.25). Catalysed by GTP cyclohydrolase II: CD36_28080.
(2) 2,5-Diamino-6-(5-phospho-D-ribosylamino)pyrimidin-4(3H)-one => 2,5-Diamino-6-(5-phospho-D-ribitylamino)pyrimidin-4(3H)-one. 2,5-Diamino-6-(5-phospho-D-ribosylamino)pyrimidin-4(3H)-one + NADH + H+ <=> 2,5-Diamino-6-(5-phospho-D-ribitylamino)pyrimidin-4(3H)-one + NAD+ (R09375, EC 1.1.1.302). Catalysed by 2,5-diamino-6-(ribosylamino)-4(3H)-pyrimidinone 5'-phosphate reductase: CD36_11990. Alternatively: 2,5-Diamino-6-(5-phospho-D-ribosylamino)pyrimidin-4(3H)-one + NADPH + H+ <=> 2,5-Diamino-6-(5-phospho-D-ribitylamino)pyrimidin-4(3H)-one + NADP+ (R09376, EC 1.1.1.302). Catalysed by 2,5-diamino-6-(ribosylamino)-4(3H)-pyrimidinone 5'-phosphate reductase: CD36_11990.
(3) 2,5-Diamino-6-(5-phospho-D-ribitylamino)pyrimidin-4(3H)-one => 5-Amino-6-(5'-phospho-D-ribitylamino)uracil. 2,5-Diamino-6-(5-phospho-D-ribitylamino)pyrimidin-4(3H)-one + H2O <=> 5-Amino-6-(5'-phospho-D-ribitylamino)uracil + Ammonia (R09377). Catalysed by tRNA pseudouridine32 synthase / 2,5-diamino-6-(5-phospho-D-ribitylamino)-pyrimidin-4(3H)-one deaminase: CD36_51790.
(4) 5-Amino-6-(5'-phospho-D-ribitylamino)uracil => 5-Amino-6-(1-D-ribitylamino)uracil. Reaction R07280. No gene is listed for this step.
(5) New starting compound: D-Ribulose 5-phosphate => L-3,4-Dihydroxybutan-2-one 4-phosphate. D-Ribulose 5-phosphate <=> L-3,4-Dihydroxybutan-2-one 4-phosphate + Formate (R07281, EC 4.1.99.12). Catalysed by 3,4-dihydroxy 2-butanone 4-phosphate synthase: CD36_11580.
(6) 5-Amino-6-(1-D-ribitylamino)uracil + L-3,4-Dihydroxybutan-2-one 4-phosphate => 6,7-Dimethyl-8-(D-ribityl)lumazine. 5-Amino-6-(1-D-ribitylamino)uracil + L-3,4-Dihydroxybutan-2-one 4-phosphate <=> 6,7-Dimethyl-8-(D-ribityl)lumazine + 2 H2O + Orthophosphate (R04457, EC 2.5.1.78). Catalysed by 6,7-dimethyl-8-ribityllumazine synthase: CD36_05270.
(7) 6,7-Dimethyl-8-(D-ribityl)lumazine => Riboflavin. 2 6,7-Dimethyl-8-(D-ribityl)lumazine <=> Riboflavin + 5-Amino-6-(1-D-ribitylamino)uracil (R00066, EC 2.5.1.9). Catalysed by riboflavin synthase: CD36_54900.
(8) Riboflavin => FMN. ATP + Riboflavin <=> ADP + FMN (R00549, EC 2.7.1.26). Catalysed by riboflavin kinase: CD36_28950.
(9) FMN => FAD. ATP + FMN <=> Diphosphate + FAD (R00161, EC 2.7.7.2). Catalysed by FAD synthetase: CD36_08160.

Further reactions:
* FMN => Riboflavin. FMN + H2O <=> Riboflavin + Orthophosphate (R00548, EC 3.1.3.2). Catalysed by acid phosphatase: CD36_27360, CD36_27120, CD36_41960; low molecular weight phosphotyrosine protein phosphatase: CD36_07780.
* Dimethylallyl phosphate + Reduced FMN => Prenylated FMNH2. Dimethylallyl phosphate + Reduced FMN <=> Prenylated FMNH2 + Orthophosphate (R11225, EC 2.5.1.129). Catalysed by flavin prenyltransferase: CD36_64170.
* Dimethylallyl diphosphate => Dimethylallyl phosphate. Dimethylallyl diphosphate + H2O <=> Dimethylallyl phosphate + Orthophosphate (R12896, EC 3.6.1.-). Catalysed by ADP-ribose diphosphatase: CD36_86970.

Modules complete in this genome:
* Riboflavin biosynthesis, fungi, GTP => riboflavin/FMN/FAD (M00911)
